Pyridoxal 5'-phosphate salvage in Nothocercus julius

Class: Cofactor metabolism. Proteins placed by automatic annotation (unreviewed entries).

Sub-pathway: pyridoxal 5'-phosphate from pyridoxal
Step 1 of 1: pyridoxal kinase (EC 2.7.1.35). Genes: Pdxk (NOTJUL_R10816, A0A7K7WD30)
  pyridoxal + ATP = pyridoxal 5'-phosphate + ADP + H(+) [RHEA:10224]
  pyridoxamine + ATP = pyridoxamine 5'-phosphate + ADP + H(+) [RHEA:25104]
  pyridoxine + ATP = pyridoxine 5'-phosphate + ADP + H(+) [RHEA:25108]

Not placed at a step:
Other members. Genes: Pnpo (NOTJUL_R04091, A0A7K7WTL9)
